N(7)-methylguanine-tRNA biosynthesis in Panicum miliaceum

Class: tRNA modification. Proteins placed by automatic annotation (unreviewed entries).

Member: tRNA (guanine(46)-N(7))-methyltransferase (EC 2.1.1.33). Genes: C2845_PM10G07140 (A0A3L6PAI5), C2845_PM09G07970 (A0A3L6S1M4)
  guanosine(46) in tRNA + S-adenosyl-L-methionine = N(7)-methylguanosine(46) in tRNA + S-adenosyl-L-homocysteine [RHEA:42708]
Other members. Genes: C2845_PM02G05130 (A0A3L6SFZ6)
